Organism: Pedobacter xixiisoli. Proteins placed by automatic annotation (unreviewed entries).

Sub-pathway: L-serine from 3-phospho-D-glycerate
Step 2 of 3: phosphoserine transaminase (EC 2.6.1.52). Genes: serC (SAMN06297358_1461, A0A285ZX30)
  O-phospho-L-serine + 2-oxoglutarate = 3-phosphooxypyruvate + L-glutamate [RHEA:14329]
  4-(phosphooxy)-L-threonine + 2-oxoglutarate = (R)-3-hydroxy-2-oxo-4-phosphooxybutanoate + L-glutamate [RHEA:16573]

Pathway: L-serine biosynthesis (amino-acid biosynthesis) in Pedobacter xixiisoli.
